AGORA2 Mesorhizobium loti MAFF303099: Ubiquinone and other terpenoid-quinone biosynthesis
Organism: Mesorhizobium loti MAFF303099
13 reactions and 13 genes.
Reactions are grouped by the subsystem they have in other AGORA2 strains.

reaction | equation | compartment | EC | gene rule | PMID
oxidoreductase | 2-Octaprenyl-3-methyl-6-methoxy-1,4-benzoquinone + Nicotinamide adenine dinucleotide phosphate - reduced + O2 -> Water + Nicotinamide adenine dinucleotide phosphate + 2-Octaprenyl-3-methyl-5-hydroxy-6-methoxy-1,4-benzoquinone | cytoplasm | 1.14.13.- | 266835.9.4909_16.peg | -
3-demethylubiquinone-9 3-o-methyltransferase | S-Adenosyl-L-methionine + 2-Octaprenyl-3-methyl-5-hydroxy-6-methoxy-1,4-benzoquinone <-> S-Adenosyl-L-homocysteine + Ubiquinone-8 | cytoplasm | 2.1.1.64 | 266835.9.2739_11.peg or 266835.9.2739_11.peg | -
S-adenosylmethione:2-demthylmenaquinone methyltransferase (menaquinone 8) | 2-Demethylmenaquinone 8 + S-Adenosyl-L-methionine <-> S-Adenosyl-L-homocysteine + proton + Menaquinone 8 | cytoplasm | - | 266835.9.2521.peg | -
S-adenosylmethione:2-demthylmenaquinole methyltransferase (menaquinone 8) | 2-Demethylmenaquinol 8 + S-Adenosyl-L-methionine -> S-Adenosyl-L-homocysteine + proton + Menaquinol 8 | cytoplasm | 2.1.1.163 | 266835.1.peg.2433 or 266835.1.peg.4157 | -
1,4-dihydroxy-2-naphthoyl-CoA synthase | proton + O-Succinylbenzoyl-CoA -> 1,4-Dihydroxy-2-naphthoyl-CoA + Water | cytoplasm | - | g.571.peg.4645 or g.571.peg.6855 | -
3-Dimethylubiquinonol 3-methyltransferase | 2-Octaprenyl-3-methyl-5-hydroxy-6-methoxy-1,4-benzoquinol + S-Adenosyl-L-methionine -> S-Adenosyl-L-homocysteine + proton + Ubiquinol-8 | cytoplasm | 2.1.1.64 | 266835.1.peg.2647 | -
Hydroxybenzoate octaprenyltransferase | 4-hydroxybenzoate + all-trans-Octaprenyl diphosphate -> 3-Octaprenyl-4-hydroxybenzoate + Diphosphate | cytoplasm | 2.5.1.39 | 266835.9.5944_4.peg | -
R04987 | 2-Octaprenylphenol + proton + Nicotinamide adenine dinucleotide phosphate - reduced + O2 -> 2-Octaprenyl-6-hydroxyphenol + Water + Nicotinamide adenine dinucleotide phosphate | cytoplasm | 1.14.13.- | 266835.9.3354.peg or 266835.9.4909_16.peg | -
2-octaprenyl-6-hydroxyphenol methylase | 2-Octaprenyl-6-hydroxyphenol + S-Adenosyl-L-methionine -> 2-Octaprenyl-6-methoxyphenol + S-Adenosyl-L-homocysteine + proton | cytoplasm | 2.1.1.222, 2.1.1.64 | 266835.9.2739_11.peg or 266835.9.2739_11.peg | -
2-octaprenyl-6-methoxyphenol hydroxylase | 2-Octaprenyl-6-methoxyphenol + O2 -> 2-Octaprenyl-6-methoxy-1,4-benzoquinone + Water | cytoplasm | 1.14.13.- | 266835.9.3354.peg or 266835.9.410.peg or 266835.9.4909_16.peg | -
2-octaprenyl-6-methoxyphenol hydroxylase | 2-Octaprenyl-6-methoxyphenol + 0.5 O2 -> 2-Octaprenyl-6-methoxy-1,4-benzoquinol | cytoplasm | - | 266835.1.peg.4812 | -
2-Octaprenyl-6-methoxy-benzoquinol methylase | 2-Octaprenyl-6-methoxy-1,4-benzoquinol + S-Adenosyl-L-methionine -> 2-Octaprenyl-3-methyl-6-methoxy- 1,4-benzoquinol + S-Adenosyl-L-homocysteine + proton | cytoplasm | 2.1.1.201 | 266835.1.peg.2433 or 266835.1.peg.4157 | -
2-Octaprenylphenol hydroxylase | 2-Octaprenylphenol + 0.5 O2 -> 2-Octaprenyl-6-hydroxyphenol | cytoplasm | - | 266835.1.peg.2434 | -

Genes: 266835.9.4909_16.peg, 266835.9.3354.peg, 266835.9.410.peg, 266835.1.peg.2433, 266835.1.peg.4157, 266835.9.2521.peg, g.571.peg.4645, g.571.peg.6855, 266835.1.peg.2647, 266835.9.2739_11.peg, 266835.9.5944_4.peg, 266835.1.peg.4812, 266835.1.peg.2434